L-cysteine biosynthesis in Bordetella avium 197N

Class: Amino-acid biosynthesis. Proteins placed by automatic annotation (unreviewed entries).

Sub-pathway: L-cysteine from L-serine
Step 2 of 2: cysteine synthase (EC 2.5.1.47). Genes: cysM (BAV1361, Q2L2R5)
  O-acetyl-L-serine + hydrogen sulfide = L-cysteine + acetate [RHEA:14829]
